Organism: Homo sapiens
Evidence: text mining, prediction, high-throughput screens or automatic expansion of pathway diagrams; not curated as such by hand

Text-mined or predicted regulation:
Transcription factors without a cited paper, each regulates transcription of [this gene product]: CEBPA, CTCF, E2F1, E2F4, ETS1, FOXA1, HNF4A, STAT1, TFAP2C [PAZAR, DoRothEA confidence D]

Intercellular roles and location: intracellular

Target: KLHDC1
Identifier: Q8N7A1
Protein name: Kelch domain-containing protein 1